One subsystem of 1841863.17 (emmamglass/ProbioticsAndWomensHealth), a genome-scale metabolic model of Gordonibacter massiliensis (ex Traore et al. 2017): 17 reactions and 22 genes.
The model file names no subsystems; reactions are grouped by the subsystem or pathway that their identifiers have in BiGG, VMH, KEGG or MetaCyc, so a group may be only a fragment of its pathway.
The model names genes by KEGG entries, such as eyy:EGYY_16240. These are probably homologs, not this organism's own genes.

1. Nad(P)(+) Transhydrogenase (B-Specific), EC 1.6.1.1, 1.6.1.2, 1.6.1.3
   NAD + NADPH <=> NADH + NADP  (cytosol)
   Genes: eyy:EGYY_16240 or eyy:EGYY_16230

2. Rxnbwi-19.X, EC 2.7.1.23
   ATP + NAD <=> NADP + ADP + H+  (cytosol)
   Genes: ele:Elen_2116

3. L-aspartate:NADP+ oxidoreductase (deaminating), EC 1.4.1.21
   NADP + L-Aspartate <=> NADPH + H+ + Iminoaspartate  (cytosol)
   Genes: ldn:H9L06_04415

4. Quinolinate Synthase, EC 2.5.1.72
   Iminoaspartate + Glycerone-phosphate => Quinolinate + 2 H2O + Phosphate + H+  (cytosol)
   Genes: saga:M5M_19155

5. L-aspartate:NAD+ oxidoreductase (deaminating), EC 1.4.1.21
   NAD + L-Aspartate <=> NADH + H+ + Iminoaspartate  (cytosol)
   Genes: ldn:H9L06_04415

6. NAD diphosphatase, EC 3.6.1.22, 3.6.1.9
   H2O + NAD => AMP + 2 H+ + Nicotinamide ribonucleotide  (cytosol)
   Genes: amih:CO731_03398

7. Atp:Nicotinamide-Nucleotide Adenylyltransferase, Nucleus, EC 2.7.7.1, 2.7.7.18
   Nicotinamide ribonucleotide + ATP <=> NAD + PPi  (cytosol)
   Genes: ccel:CCDG5_0474 or eyy:EGYY_19870 or mul:MUL_3692

8. Nicotinamide ribonucleotide phosphohydrolase, EC 3.1.3.5
   H2O + Nicotinamide ribonucleotide <=> N-Ribosylnicotinamide + Phosphate  (cytosol)
   Genes: bxi:BK049_03570 or gpa:GPA_27650 or emt:CPZ25_014430 or ele:Elen_0193 or bana:BARAN1_0251

9. N-Ribosylnicotinamide:orthophosphate ribosyltransferase, EC 2.4.2.1
   Phosphate + N-Ribosylnicotinamide <=> H+ + Nicotinamide + Ribose 1-phosphate  (cytosol)
   Genes: gpa:GPA_02400 or ols:Olsu_1422

10. Nicotinamidase, EC 3.5.1.19, 3.5.1.4
   Nicotinamide + H2O <=> NH3 + Niacin  (cytosol)
   Genes: gpa:GPA_10620 or gah:GAH_00444

11. Nicotinate D-ribonucleoside:orthophosphate ribosyltransferase, EC 2.4.2.1
   Nicotinate D-ribonucleoside + Phosphate <=> H+ + Niacin + Ribose 1-phosphate  (cytosol)
   Genes: gpa:GPA_02400 or ols:Olsu_1422

12. Nicotinate Phosphoribosyltransferase, EC 2.4.2.11
   PPi + Nicotinate ribonucleotide <=> PRPP + Niacin  (cytosol)
   Genes: aaxa:NCTC10138_01451 or ele:Elen_1148

13. Nicotinamide-D-ribonucleotide amidohydrolase, EC 3.5.1.42
   H2O + Nicotinamide ribonucleotide <=> NH3 + Nicotinate ribonucleotide  (cytosol)
   Genes: ele:Elen_1620

14. Atp:Nicotinamide-Nucleotide Adenylyltransferase, Nucleus, EC 2.7.7.1, 2.7.7.18
   ATP + Nicotinate ribonucleotide => Deamido-NAD + PPi  (cytosol)
   Genes: ccel:CCDG5_0474 or eyy:EGYY_19870 or mul:MUL_3692

15. Nad(+) Synthase (Glutamine-Hydrolysing), EC 6.3.5.1
   H2O + ATP + L-Glutamine + Deamido-NAD => NAD + PPi + AMP + L-Glutamate + 2 H+  (cytosol)
   Genes: gpa:GPA_15790

16. Deamino-NAD+ nucleotidohydrolase, EC 3.6.1.22, 3.6.1.9
   H2O + Deamido-NAD <=> AMP + 2 H+ + Nicotinate ribonucleotide  (cytosol)
   Genes: amih:CO731_03398

17. Nicotinate D-ribonucleotide phosphohydrolase, EC 3.1.3.5
   H2O + Nicotinate ribonucleotide => Nicotinate D-ribonucleoside + Phosphate  (cytosol)
   Genes: bxi:BK049_03570 or gpa:GPA_27650 or emt:CPZ25_014430 or ele:Elen_0193 or bana:BARAN1_0251

Subsystem: Nicotinate and nicotinamide metabolism